One subsystem of 2015348.3 (emmamglass/ProbioticsAndWomensHealth), a genome-scale metabolic model of Burkholderia aenigmatica: 10 reactions and 19 genes.
The model file names no subsystems; reactions are grouped by the subsystem or pathway that their identifiers have in BiGG, VMH, KEGG or MetaCyc, so a group may be only a fragment of its pathway.
The model names genes by KEGG entries, such as bcon:NL30_01110. These are probably homologs, not this organism's own genes.

reaction | equation | compartment | EC | gene rule | PMID
4-Trimethylammoniobutanoate,2-oxoglutarate:oxygen oxidoreductase (3-hydroxylating) | gamma-butyrobetaine + O2 + 2-Oxoglutarate => D-Carnitine + CO2 + Succinate | cytosol | 1.14.11.1 | bcon:NL30_01110 or ksk:KSE_56020 | -
L-lysine 6-monooxygenase (NADPH) | NADPH + O2 + L-Lysine => N6-Hydroxy-L-lysine + H2O + NADP | cytosol | 1.14.13.59 | strp:F750_2609 | -
Acetyl-CoA:N6-hydroxy-L-lysine 6-acetyltransferase | Acetyl-CoA + N6-Hydroxy-L-lysine => N6-Acetyl-N6-hydroxylysine + CoA | cytosol | 2.3.1.102 | bsem:WJ12_08140 or bcm:Bcenmc03_1621 | -
glutarate-semialdehyde:NAD+ oxidoreductase | 5-Oxopentanoate + H2O + NAD <=> Glutarate + NADH + 2 H+ | cytosol | 1.2.1.20 | bct:GEM_4220 or bpyr:ABD05_25005 or pfv:Psefu_1099 or pfib:PI93_008165 or bcon:NL30_31950 or hse:Hsero_1440 or bcep:APZ15_23365 or cbw:RR42_s1889 | -
Crotonyl-Coa Reductase (Nad+) | NAD + Butyryl-CoA <=> NADH + H+ + Crotonyl-CoA | cytosol | 1.3.1.44, 1.3.8.1 | bcon:NL30_17025 | -
L-Pipecolate:NAD+ 2-oxidoreductase | L-Pipecolate + NAD <=> delta1-Piperideine-2-carboxylate + NADH + H+ | cytosol | 1.5.1.1, 1.5.1.21 | bur:Bcep18194_B1663 | -
L-Pipecolate:NADP+ 2-oxidoreductase | NADP + L-Pipecolate <=> NADPH + H+ + delta1-Piperideine-2-carboxylate | cytosol | 1.5.1.1, 1.5.1.21 | bur:Bcep18194_B1663 or bur:Bcep18194_B1898 | -
Butanoyl-CoA:acetoacetate CoA-transferase | Butyryl-CoA + Acetoacetate <=> Butyrate + Acetoacetyl-CoA | cytosol | 2.8.3.9 | bstl:BBJ41_19780 or bstl:BBJ41_19785 | -
D-Lysine:2-oxocarboxylate aminotransferase | D-Lysine + 2-Oxo acid <=> 2-Oxo-6-aminocaproate + D-Amino acid | cytosol | 2.6.1.21 | bur:Bcep18194_A6235 | -
L-2-Aminoadipate-6-Semialdehyde:Nadp+ 6-Oxidoreductase | H2O + NADP + Allysine <=> NADPH + 2 H+ + L-2-Aminoadipate | cytosol | - | - | -

Genes: bcon:NL30_01110, ksk:KSE_56020, strp:F750_2609, bct:GEM_4220, bpyr:ABD05_25005, pfv:Psefu_1099, pfib:PI93_008165, bcon:NL30_31950, hse:Hsero_1440, bcep:APZ15_23365, cbw:RR42_s1889, bcon:NL30_17025, bur:Bcep18194_B1663, bur:Bcep18194_B1898, bstl:BBJ41_19780, bstl:BBJ41_19785, bur:Bcep18194_A6235, bsem:WJ12_08140, bcm:Bcenmc03_1621

Subsystem: Lysine degradation